Glycerophospholipid metabolism in Clostridium glycyrrhizinilyticum JCM 13369
Subsystem of EMBL GEMs Clostridium glycyrrhizinilyticum JCM 13369, a genome-scale metabolic model of Clostridium glycyrrhizinilyticum JCM 13369. It holds 89 reactions and 10 genes.
The model file names no subsystems; reactions are grouped by the subsystem or pathway that their identifiers have in BiGG, VMH, KEGG or MetaCyc, so a group may be only a fragment of its pathway.

1. 2-acyl-glycerophospho-ethanolamine acyltransferase (n-C12:0)
   2-Acyl-sn-glycero-3-phosphoethanolamine (n-C12:0) + ATP + Dodecanoate (n-C12:0) => AMP + Phosphatidylethanolamine (didodecanoyl, n-C12:0) + Diphosphate  (cytosol)

2. 2-acyl-glycerophospho-ethanolamine acyltransferase (n-C14:1)
   2-Acyl-sn-glycero-3-phosphoethanolamine (n-C14:1) + ATP + Tetradecenoate (n-C14:1) => AMP + Phosphatidylethanolamine (ditetradec-7-enoyl, n-C14:1) + Diphosphate  (cytosol)

3. Acyl-(acyl carrier protein):phosphate acyltransferase (C14:0)
   H+ + Myristoyl-ACP (n-C14:0ACP) + Phosphate => Acyl carrier protein + Tetradecanoyl-phosphate (n-C14:0)  (cytosol)

4. Acyl-phosphate:glycerol-3-phosphate acyltransferase (C14:0)
   Glycerol 3-phosphate + Tetradecanoyl-phosphate (n-C14:0) => 1-tetradecanoyl-sn-glycerol 3-phosphate + H+ + Phosphate  (cytosol)
   Genes: plsY

5. 1-tetradecanoyl-sn-glycerol 3-phosphate O-acyltransferase (n-C14:0), EC 2.3.1.51
   1-tetradecanoyl-sn-glycerol 3-phosphate + Myristoyl-ACP (n-C14:0ACP) => Acyl carrier protein + 1,2-ditetradecanoyl-sn-glycerol 3-phosphate  (cytosol)
   Genes: ACZ42O_RS01170

6. CDP-diacylglycerol synthetase (n-C14:0), EC 2.7.7.41
   CTP + H+ + 1,2-ditetradecanoyl-sn-glycerol 3-phosphate => CDP-1,2-ditetradecanoylglycerol + Diphosphate  (cytosol)
   Genes: ACZ42O_RS11510 or ACZ42O_RS14935

7. Phosphatidylglycerol synthase (n-C14:0)
   CDP-1,2-ditetradecanoylglycerol + Glycerol 3-phosphate => CMP + H+ + Phosphatidylglycerophosphate (ditetradecanoyl, n-C14:0)  (cytosol)
   Genes: ACZ42O_RS07140 or pgsA

8. Diacylglycerol kinase (n-C12:0)
   1,2-Diacyl-sn-glycerol (didodecanoyl, n-C12:0) + ATP => ADP + H+ + 1,2-didodecanoyl-sn-glycerol 3-phosphate  (cytosol)
   Genes: ACZ42O_RS13080

9. CDP-diacylglycerol synthetase (n-C12:0), EC 2.7.7.41
   CTP + H+ + 1,2-didodecanoyl-sn-glycerol 3-phosphate => CDP-1,2-didodecanoylglycerol + Diphosphate  (cytosol)
   Genes: ACZ42O_RS11510 or ACZ42O_RS14935

10. Phosphatidylglycerol synthase (n-C12:0), EC 2.7.8.5
   CDP-1,2-didodecanoylglycerol + Glycerol 3-phosphate => CMP + H+ + Phosphatidylglycerophosphate (didodecanoyl, n-C12:0)  (cytosol)
   Genes: ACZ42O_RS07140 or pgsA

11. Phosphatidylglycerol phosphate phosphatase (n-C14:0), EC 3.1.3.27
   H2O + Phosphatidylglycerophosphate (didodecanoyl, n-C12:0) => Phosphatidylglycerol (didodecanoyl, n-C12:0) + Phosphate  (cytosol)

12. Diacylglycerol kinase (n-C14:0)
   1,2-Diacyl-sn-glycerol (ditetradecanoyl, n-C14:0) + ATP => ADP + H+ + 1,2-ditetradecanoyl-sn-glycerol 3-phosphate  (cytosol)
   Genes: ACZ42O_RS13080

13. Diacylglycerol kinase (n-C14:1)
   1,2-Diacyl-sn-glycerol (ditetradec-7-enoyl, n-C14:1) + ATP => ADP + H+ + 1,2-ditetradec-7-enoyl-sn-glycerol 3-phosphate  (cytosol)
   Genes: ACZ42O_RS13080

14. CDP-diacylglycerol synthetase (n-C14:1), EC 2.7.7.41
   CTP + H+ + 1,2-ditetradec-7-enoyl-sn-glycerol 3-phosphate => CDP-1,2-ditetradec-7-enoylglycerol + Diphosphate  (cytosol)
   Genes: ACZ42O_RS11510

15. Phosphatidylglycerol synthase (n-C14:1)
   CDP-1,2-ditetradec-7-enoylglycerol + Glycerol 3-phosphate => CMP + H+ + Phosphatidylglycerophosphate (ditetradec-7-enoyl, n-C14:1)  (cytosol)
   Genes: ACZ42O_RS07140

16. Phosphatidylglycerol phosphate phosphatase (n-C14:1)
   H2O + Phosphatidylglycerophosphate (ditetradec-7-enoyl, n-C14:1) => Phosphatidylglycerol (ditetradec-7-enoyl, n-C14:1) + Phosphate  (cytosol)

17. Diacylglycerol kinase (n-C16:0), EC 2.7.1.107
   1,2-Diacyl-sn-glycerol (dihexadecanoyl, n-C16:0) + ATP => ADP + H+ + 1,2-dihexadecanoyl-sn-glycerol 3-phosphate  (cytosol)
   Genes: ACZ42O_RS13080

18. CDP-diacylglycerol synthetase (n-C16:0), EC 2.7.7.41
   CTP + H+ + 1,2-dihexadecanoyl-sn-glycerol 3-phosphate => CDP-1,2-dihexadecanoylglycerol + Diphosphate  (cytosol)
   Genes: ACZ42O_RS11510 or ACZ42O_RS14935

19. Phosphatidylglycerol synthase (n-C16:0), EC 2.7.8.5
   CDP-1,2-dihexadecanoylglycerol + Glycerol 3-phosphate => CMP + H+ + Phosphatidylglycerophosphate (dihexadecanoyl, n-C16:0)  (cytosol)
   Genes: ACZ42O_RS07140 or pgsA

20. Diacylglycerol kinase (n-C16:1)
   1,2-Diacyl-sn-glycerol (dihexadec-9-enoyl, n-C16:1) + ATP => ADP + H+ + 1,2-dihexadec-9-enoyl-sn-glycerol 3-phosphate  (cytosol)
   Genes: ACZ42O_RS13080

21. CDP-diacylglycerol synthetase (n-C16:1), EC 2.7.7.41
   CTP + H+ + 1,2-dihexadec-9-enoyl-sn-glycerol 3-phosphate => CDP-1,2-dihexadec-9-enoylglycerol + Diphosphate  (cytosol)
   Genes: ACZ42O_RS11510 or ACZ42O_RS14935

22. Phosphatidylglycerol synthase (n-C16:1), EC 2.7.8.5
   CDP-1,2-dihexadec-9-enoylglycerol + Glycerol 3-phosphate => CMP + H+ + Phosphatidylglycerophosphate (dihexadec-9-enoyl, n-C16:1)  (cytosol)
   Genes: ACZ42O_RS07140 or pgsA

23. Phosphatidylglycerol phosphate phosphatase (n-C16:1), EC 3.1.3.27
   H2O + Phosphatidylglycerophosphate (dihexadec-9-enoyl, n-C16:1) => Phosphatidylglycerol (dihexadec-9-enoyl, n-C16:1) + Phosphate  (cytosol)

24. Diacylglycerol kinase (n-C18:0)
   1,2-Diacyl-sn-glycerol (dioctadecanoyl, n-C18:0) + ATP => ADP + H+ + 1,2-dioctadecanoyl-sn-glycerol 3-phosphate  (cytosol)
   Genes: ACZ42O_RS13080

25. CDP-diacylglycerol synthetase (n-C18:0), EC 2.7.7.41
   CTP + H+ + 1,2-dioctadecanoyl-sn-glycerol 3-phosphate => CDP-1,2-dioctadecanoylglycerol + Diphosphate  (cytosol)
   Genes: ACZ42O_RS11510 or ACZ42O_RS14935

26. Phosphatidylglycerol synthase (n-C18:0), EC 2.7.8.5
   CDP-1,2-dioctadecanoylglycerol + Glycerol 3-phosphate => CMP + H+ + Phosphatidylglycerophosphate (dioctadecanoyl, n-C18:0)  (cytosol)
   Genes: ACZ42O_RS07140 or pgsA

27. Phosphatidylglycerol phosphate phosphatase (n-C18:0), EC 3.1.3.27
   H2O + Phosphatidylglycerophosphate (dioctadecanoyl, n-C18:0) => Phosphatidylglycerol (dioctadecanoyl, n-C18:0) + Phosphate  (cytosol)

28. Diacylglycerol kinase (n-C18:1)
   1,2-Diacyl-sn-glycerol (dioctadec-11-enoyl, n-C18:1) + ATP => ADP + H+ + 1,2-dioctadec-11-enoyl-sn-glycerol 3-phosphate  (cytosol)
   Genes: ACZ42O_RS13080

29. CDP-diacylglycerol synthetase (n-C18:1), EC 2.7.7.41
   CTP + H+ + 1,2-dioctadec-11-enoyl-sn-glycerol 3-phosphate => CDP-1,2-dioctadec-11-enoylglycerol + Diphosphate  (cytosol)
   Genes: ACZ42O_RS11510 or ACZ42O_RS14935

30. Phosphatidylglycerol synthase (n-C18:1), EC 2.7.8.5
   CDP-1,2-dioctadec-11-enoylglycerol + Glycerol 3-phosphate => CMP + H+ + Phosphatidylglycerophosphate (dioctadec-11-enoyl, n-C18:1)  (cytosol)
   Genes: ACZ42O_RS07140 or pgsA

31. Phosphatidylglycerol phosphate phosphatase (n-C18:1), EC 3.1.3.27
   H2O + Phosphatidylglycerophosphate (dioctadec-11-enoyl, n-C18:1) => Phosphatidylglycerol (dioctadec-11-enoyl, n-C18:1) + Phosphate  (cytosol)

32. Lysophospholipase L2 (2-acylglycerophosphotidate, n-C16:1)
   2-hexadec-9-enoyl-sn-glycerol 3-phosphate + H2O => Glycerol 3-phosphate + 2 H+ + Hexadecenoate (n-C16:1)  (cytosol)

33. Glycerol-3-phosphate acyltransferase (C16:0), EC 2.3.1.15
   Glycerol 3-phosphate + Palmitoyl-ACP (n-C16:0ACP) => 1-hexadecanoyl-sn-glycerol 3-phosphate + Acyl carrier protein  (cytosol)
   Genes: plsY

34. 1-hexadecanoyl-sn-glycerol 3-phosphate O-acyltransferase (n-C16:0), EC 2.3.1.51
   1-hexadecanoyl-sn-glycerol 3-phosphate + Palmitoyl-ACP (n-C16:0ACP) => Acyl carrier protein + 1,2-dihexadecanoyl-sn-glycerol 3-phosphate  (cytosol)
   Genes: ACZ42O_RS01170

35. Glycerol-3-phosphate acyltransferase (C16:1), EC 2.3.1.15
   Glycerol 3-phosphate + Cis-hexadec-9-enoyl-[acyl-carrier protein] (n-C16:1) => 1-hexadec-9-enoyl-sn-glycerol 3-phosphate + Acyl carrier protein  (cytosol)
   Genes: plsY

36. 1-hexadec-7-enoyl-sn-glycerol 3-phosphate O-acyltransferase (n-C16:1), EC 2.3.1.51
   1-hexadec-9-enoyl-sn-glycerol 3-phosphate + Cis-hexadec-9-enoyl-[acyl-carrier protein] (n-C16:1) => Acyl carrier protein + 1,2-dihexadec-9-enoyl-sn-glycerol 3-phosphate  (cytosol)
   Genes: ACZ42O_RS01170

37. Glycerol-3-phosphate acyltransferase (C18:0), EC 2.3.1.15
   Glycerol 3-phosphate + Octadecanoyl-ACP (n-C18:0ACP) => 1-octadecanoyl-sn-glycerol 3-phosphate + Acyl carrier protein  (cytosol)
   Genes: plsY

38. 1-octadecanoyl-sn-glycerol 3-phosphate O-acyltransferase (n-C18:0), EC 2.3.1.51
   1-octadecanoyl-sn-glycerol 3-phosphate + Octadecanoyl-ACP (n-C18:0ACP) => Acyl carrier protein + 1,2-dioctadecanoyl-sn-glycerol 3-phosphate  (cytosol)
   Genes: ACZ42O_RS01170

39. Glycerol-3-phosphate acyltransferase (C18:1), EC 2.3.1.15
   Glycerol 3-phosphate + Cis-octadec-11-enoyl-[acyl-carrier protein] (n-C18:1) => 1-octadec-11-enoyl-sn-glycerol 3-phosphate + Acyl carrier protein  (cytosol)
   Genes: plsY

40. 1-octadec-7-enoyl-sn-glycerol 3-phosphate O-acyltransferase (n-C18:1), EC 2.3.1.51
   1-octadec-11-enoyl-sn-glycerol 3-phosphate + Cis-octadec-11-enoyl-[acyl-carrier protein] (n-C18:1) => Acyl carrier protein + 1,2-dioctadec-11-enoyl-sn-glycerol 3-phosphate  (cytosol)
   Genes: ACZ42O_RS01170

41. Glycerol-3-phosphate dehydrogenase (NAD), EC 1.1.1.94
   Glycerol 3-phosphate + NAD+ <=> Dihydroxyacetone phosphate + H+ + NADH  (cytosol)
   Genes: ACZ42O_RS09855 or ACZ42O_RS05290

42. 2-acyl-glycerophospho-ethanolamine acyltransferase (n-C16:1)
   2-Acyl-sn-glycero-3-phosphoethanolamine (n-C16:1) + ATP + Hexadecenoate (n-C16:1) => AMP + Phosphatidylethanolamine (dihexadec-9enoyl, n-C16:1) + Diphosphate  (cytosol)

43. Lysophospholipase L2 (2-acylglycerophosphotidate, n-C18:1)
   2-octadec-11-enoyl-sn-glycerol 3-phosphate + H2O => Glycerol 3-phosphate + 2 H+ + Octadecenoate (n-C18:1)  (cytosol)

44. 2-acyl-glycerophospho-ethanolamine acyltransferase (n-C18:1)
   2-Acyl-sn-glycero-3-phosphoethanolamine (n-C18:1) + ATP + Octadecenoate (n-C18:1) => AMP + Phosphatidylethanolamine (dioctadec-11-enoyl, n-C18:1) + Diphosphate  (cytosol)

45. Lysophospholipase L2 (2-acylglycerophosphoglycerol, n-C14:0)
   2-Acyl-sn-glycero-3-phosphoglycerol (n-C14:0) + H2O => Glycerophosphoglycerol + H+ + Tetradecanoate (n-C14:0)  (cytosol)

46. Glycerophosphodiester phosphodiesterase (Glycerophosphoglycerol), EC 3.1.4.46
   Glycerophosphoglycerol + H2O => Glycerol + Glycerol 3-phosphate + H+  (cytosol)

47. 2-acyl-glycerophospho-ethanolamine acyltransferase (n-C14:0)
   2-Acyl-sn-glycero-3-phosphoethanolamine (n-C14:0) + ATP + Tetradecanoate (n-C14:0) => AMP + Phosphatidylethanolamine (ditetradecanoyl, n-C14:0) + Diphosphate  (cytosol)

48. 2-acyl-glycerophospho-glycerol acyltransferase (n-C14:0)
   2-Acyl-sn-glycero-3-phosphoglycerol (n-C14:0) + ATP + Tetradecanoate (n-C14:0) => AMP + Phosphatidylglycerol (ditetradecanoyl, n-C14:0) + Diphosphate  (cytosol)

49. Lysophospholipase L2 (2-acylglycerophosphoglycerol, n-C16:0)
   2-Acyl-sn-glycero-3-phosphoglycerol (n-C16:0) + H2O => Glycerophosphoglycerol + H+ + Hexadecanoate (n-C16:0)  (cytosol)

50. 2-acyl-glycerophospho-ethanolamine acyltransferase (n-C16:0), EC 2.3.1.40
   2-Acyl-sn-glycero-3-phosphoethanolamine (n-C16:0) + ATP + Hexadecanoate (n-C16:0) => AMP + Phosphatidylethanolamine (dihexadecanoyl, n-C16:0) + Diphosphate  (cytosol)

51. 2-acyl-glycerophospho-glycerol acyltransferase (n-C16:0)
   2-Acyl-sn-glycero-3-phosphoglycerol (n-C16:0) + ATP + Hexadecanoate (n-C16:0) => AMP + Phosphatidylglycerol (dihexadecanoyl, n-C16:0) + Diphosphate  (cytosol)

52. Lysophospholipase L2 (2-acylglycerophosphoglycerol, n-C18:0)
   2-Acyl-sn-glycero-3-phosphoglycerol (n-C18:0) + H2O => Glycerophosphoglycerol + H+ + Octadecanoate (n-C18:0)  (cytosol)

53. 2-acyl-glycerophospho-ethanolamine acyltransferase (n-C18:0), EC 2.3.1.40
   2-Acyl-sn-glycero-3-phosphoethanolamine (n-C18:0) + ATP + Octadecanoate (n-C18:0) => AMP + Phosphatidylethanolamine (dioctadecanoyl, n-C18:0) + Diphosphate  (cytosol)

54. Phosphatidate phosphatase (periplasmic, n-C14:0)
   H2O + 1,2-ditetradecanoyl-sn-glycerol 3-phosphate => 1,2-Diacyl-sn-glycerol (ditetradecanoyl, n-C14:0) + Phosphate  (periplasm)

55. Phosphatidate phosphatase (periplasmic, n-C16:0), EC 3.1.3.4
   H2O + 1,2-dihexadecanoyl-sn-glycerol 3-phosphate => 1,2-Diacyl-sn-glycerol (dihexadecanoyl, n-C16:0) + Phosphate  (periplasm)

56. Phosphatidylglycerol phosphate phosphatase (periplasm, n-C14:0), EC 3.1.3.27
   H2O + Phosphatidylglycerophosphate (didodecanoyl, n-C12:0) => Phosphatidylglycerol (didodecanoyl, n-C12:0) + Phosphate  (periplasm)

57. Cardiolipin synthase (periplasmic, n-C12:0)
   2 Phosphatidylglycerol (didodecanoyl, n-C12:0) <=> Cardiolipin (tetradodecanoyl, n-C12:0) + Glycerol  (periplasm)
   Genes: ACZ42O_RS06635

58. Cardiolipin hydrolase (periplasm, n-C12:0)
   Cardiolipin (tetradodecanoyl, n-C12:0) + H2O => H+ + 1,2-didodecanoyl-sn-glycerol 3-phosphate + Phosphatidylglycerol (didodecanoyl, n-C12:0)  (periplasm)

59. Phosphatidate phosphatase (periplasmic, n-C12:0)
   H2O + 1,2-didodecanoyl-sn-glycerol 3-phosphate => 1,2-Diacyl-sn-glycerol (didodecanoyl, n-C12:0) + Phosphate  (periplasm)

60. Cardiolipin synthase (periplasmic, n-C14:1)
   2 Phosphatidylglycerol (ditetradec-7-enoyl, n-C14:1) <=> Cardiolipin (tetratetradec-7-enoyl, n-C14:1) + Glycerol  (periplasm)
   Genes: ACZ42O_RS06635

61. Cardiolipin hydrolase (periplasm, n-C14:1)
   Cardiolipin (tetratetradec-7-enoyl, n-C14:1) + H2O => H+ + 1,2-ditetradec-7-enoyl-sn-glycerol 3-phosphate + Phosphatidylglycerol (ditetradec-7-enoyl, n-C14:1)  (periplasm)

62. Phosphatidate phosphatase (periplasmic, n-C14:1)
   H2O + 1,2-ditetradec-7-enoyl-sn-glycerol 3-phosphate => 1,2-Diacyl-sn-glycerol (ditetradec-7-enoyl, n-C14:1) + Phosphate  (periplasm)

63. Cardiolipin synthase (periplasmic, n-C16:1)
   2 Phosphatidylglycerol (dihexadec-9-enoyl, n-C16:1) <=> Cardiolipin (tetrahexadec-9-enoyl, n-C16:1) + Glycerol  (periplasm)
   Genes: ACZ42O_RS06635

64. Cardiolipin hydrolase (periplasm, n-C16:1)
   Cardiolipin (tetrahexadec-9-enoyl, n-C16:1) + H2O => H+ + 1,2-dihexadec-9-enoyl-sn-glycerol 3-phosphate + Phosphatidylglycerol (dihexadec-9-enoyl, n-C16:1)  (periplasm)

65. Phosphatidate phosphatase (periplasmic, n-C16:1)
   H2O + 1,2-dihexadec-9-enoyl-sn-glycerol 3-phosphate => 1,2-Diacyl-sn-glycerol (dihexadec-9-enoyl, n-C16:1) + Phosphate  (periplasm)

66. Phospholipase A1 (phosphatidate, n-C16:1) (periplasm)
   H2O + 1,2-dihexadec-9-enoyl-sn-glycerol 3-phosphate => 2-hexadec-9-enoyl-sn-glycerol 3-phosphate + Hexadecenoate (n-C16:1)  (periplasm)

67. Cardiolipin synthase (periplasmic, n-C18:0)
   2 Phosphatidylglycerol (dioctadecanoyl, n-C18:0) <=> Cardiolipin (tetraoctadecanoyl, n-C18:0) + Glycerol  (periplasm)
   Genes: ACZ42O_RS06635

68. Cardiolipin hydrolase (periplasm, n-C18:0)
   Cardiolipin (tetraoctadecanoyl, n-C18:0) + H2O => H+ + 1,2-dioctadecanoyl-sn-glycerol 3-phosphate + Phosphatidylglycerol (dioctadecanoyl, n-C18:0)  (periplasm)

69. Phosphatidate phosphatase (periplasmic, n-C18:0)
   H2O + 1,2-dioctadecanoyl-sn-glycerol 3-phosphate => 1,2-Diacyl-sn-glycerol (dioctadecanoyl, n-C18:0) + Phosphate  (periplasm)

70. Phospholipase A1 (phosphatidylglycerol, n-C18:0) (periplasm)
   H2O + Phosphatidylglycerol (dioctadecanoyl, n-C18:0) => 2-Acyl-sn-glycero-3-phosphoglycerol (n-C18:0) + H+ + Octadecanoate (n-C18:0)  (periplasm)

71. Cardiolipin synthase (periplasmic, n-C18:1)
   2 Phosphatidylglycerol (dioctadec-11-enoyl, n-C18:1) <=> Cardiolipin (tetraoctadec-11-enoyl, n-C18:1) + Glycerol  (periplasm)
   Genes: ACZ42O_RS06635

72. Cardiolipin hydrolase (periplasm, n-C18:1)
   Cardiolipin (tetraoctadec-11-enoyl, n-C18:1) + H2O => H+ + 1,2-dioctadec-11-enoyl-sn-glycerol 3-phosphate + Phosphatidylglycerol (dioctadec-11-enoyl, n-C18:1)  (periplasm)

73. Phosphatidate phosphatase (periplasmic, n-C18:1)
   H2O + 1,2-dioctadec-11-enoyl-sn-glycerol 3-phosphate => 1,2-Diacyl-sn-glycerol (dioctadec-11-enoyl, n-C18:1) + Phosphate  (periplasm)

74. Phospholipase A1 (phosphatidate, n-C18:1) (periplasm)
   H2O + 1,2-dioctadec-11-enoyl-sn-glycerol 3-phosphate => 2-octadec-11-enoyl-sn-glycerol 3-phosphate + Octadecenoate (n-C18:1)  (periplasm)

75. Phosphatidylglycerol phosphate phosphatase (periplasm, n-C14:0)
   H2O + Phosphatidylglycerophosphate (ditetradecanoyl, n-C14:0) => Phosphatidylglycerol (ditetradecanoyl, n-C14:0) + Phosphate  (periplasm)

76. Phospholipase A1 (phosphatidylglycerol, n-C14:0) (periplasm)
   H2O + Phosphatidylglycerol (ditetradecanoyl, n-C14:0) => 2-Acyl-sn-glycero-3-phosphoglycerol (n-C14:0) + H+ + Tetradecanoate (n-C14:0)  (periplasm)

77. Phosphatidylglycerol phosphate phosphatase (periplasm, n-C14:1)
   H2O + Phosphatidylglycerophosphate (ditetradec-7-enoyl, n-C14:1) => Phosphatidylglycerol (ditetradec-7-enoyl, n-C14:1) + Phosphate  (periplasm)

78. Phosphatidylglycerol phosphate phosphatase (periplasm, n-C16:0), EC 3.1.3.27
   H2O + Phosphatidylglycerophosphate (dihexadecanoyl, n-C16:0) => Phosphatidylglycerol (dihexadecanoyl, n-C16:0) + Phosphate  (periplasm)

79. Phospholipase A1 (phosphatidylglycerol, n-C16:0) (periplasm)
   H2O + Phosphatidylglycerol (dihexadecanoyl, n-C16:0) => 2-Acyl-sn-glycero-3-phosphoglycerol (n-C16:0) + H+ + Hexadecanoate (n-C16:0)  (periplasm)

80. Phosphatidylglycerol phosphate phosphatase (periplasm, n-C16:1), EC 3.1.3.27
   H2O + Phosphatidylglycerophosphate (dihexadec-9-enoyl, n-C16:1) => Phosphatidylglycerol (dihexadec-9-enoyl, n-C16:1) + Phosphate  (periplasm)

81. Phosphatidylglycerol phosphate phosphatase (periplasm, n-C18:0), EC 3.1.3.27
   H2O + Phosphatidylglycerophosphate (dioctadecanoyl, n-C18:0) => Phosphatidylglycerol (dioctadecanoyl, n-C18:0) + Phosphate  (periplasm)

82. Phosphatidylglycerol phosphate phosphatase (periplasm, n-C18:1), EC 3.1.3.27
   H2O + Phosphatidylglycerophosphate (dioctadec-11-enoyl, n-C18:1) => Phosphatidylglycerol (dioctadec-11-enoyl, n-C18:1) + Phosphate  (periplasm)

83. Phospholipase A1 (phosphatidylethanolamine, n-C12:0) (periplasm)
   H2O + Phosphatidylethanolamine (didodecanoyl, n-C12:0) => 2-Acyl-sn-glycero-3-phosphoethanolamine (n-C12:0) + Dodecanoate (n-C12:0) + H+  (periplasm)

84. Phospholipase A1 (phosphatidylethanolamine, n-C14:0) (periplasm)
   H2O + Phosphatidylethanolamine (ditetradecanoyl, n-C14:0) => 2-Acyl-sn-glycero-3-phosphoethanolamine (n-C14:0) + H+ + Tetradecanoate (n-C14:0)  (periplasm)

85. Phospholipase A1 (phosphatidylethanolamine, n-C14:1) (periplasm)
   H2O + Phosphatidylethanolamine (ditetradec-7-enoyl, n-C14:1) => 2-Acyl-sn-glycero-3-phosphoethanolamine (n-C14:1) + H+ + Tetradecenoate (n-C14:1)  (periplasm)

86. Phospholipase A1 (phosphatidylethanolamine, n-C16:0) (periplasm), EC 3.1.1.32
   H2O + Phosphatidylethanolamine (dihexadecanoyl, n-C16:0) => 2-Acyl-sn-glycero-3-phosphoethanolamine (n-C16:0) + H+ + Hexadecanoate (n-C16:0)  (periplasm)

87. Phospholipase A1 (phosphatidylethanolamine, n-C16:1) (periplasm)
   H2O + Phosphatidylethanolamine (dihexadec-9enoyl, n-C16:1) => 2-Acyl-sn-glycero-3-phosphoethanolamine (n-C16:1) + H+ + Hexadecenoate (n-C16:1)  (periplasm)

88. Phospholipase A1 (phosphatidylethanolamine, n-C18:0) (periplasm), EC 3.1.1.32
   H2O + Phosphatidylethanolamine (dioctadecanoyl, n-C18:0) => 2-Acyl-sn-glycero-3-phosphoethanolamine (n-C18:0) + H+ + Octadecanoate (n-C18:0)  (periplasm)

89. Phospholipase A1 (phosphatidylethanolamine, n-C18:1) (periplasm)
   H2O + Phosphatidylethanolamine (dioctadec-11-enoyl, n-C18:1) => 2-Acyl-sn-glycero-3-phosphoethanolamine (n-C18:1) + H+ + Octadecenoate (n-C18:1)  (periplasm)